A KEGG organism pathway
Organism: Methylophilus sp. TWE2 (Prokaryotes > Bacteria > Betaproteobacteria > Methylophilus)
Projected from a reference pathway through KEGG orthologs, so not all of it need apply to this organism.

Reactions
- L-Tyrosine <=> 3-(4-Hydroxyphenyl)pyruvate. L-Tyrosine + 2-Oxoglutarate <=> 3-(4-Hydroxyphenyl)pyruvate + L-Glutamate (R00734, EC 2.6.1.1, 2.6.1.9). Catalysed by aspartate aminotransferase: ACJ67_06470; histidinol-phosphate aminotransferase: ACJ67_02415, ACJ67_08235.

Name of this pathway: Tyrosine metabolism - Methylophilus sp. TWE2
KEGG pathway meu00350
Class: Metabolism > Amino acid metabolism
